Organism: Marchantia polymorpha
Source: MapMan bin assignment (MapMan store resource 538)

Genes assigned to this bin (1):
- mapoly0045s0033

MapMan bin: Cell division > cell cycle organisation > chromatin condensation > condensin I/II complex > condensin-II-specific components > component CAP-G2
Identifier: 13.2.2.1.4.2
Parent bin: Cell division > cell cycle organisation > chromatin condensation > condensin I/II complex > condensin-II-specific components
